Organism: Cucumis sativus
Source: PlantRegMap
Method: promoter scan with the factor's binding motif, no further support

Genes with the motif in their promoter (242):
Cucsa.207320, Cucsa.365900, Cucsa.042130, Cucsa.398250, Cucsa.112930, Cucsa.176240, Cucsa.098420, Cucsa.033020, Cucsa.053920, Cucsa.160510, Cucsa.311820, Cucsa.302240, Cucsa.152700, Cucsa.241620, Cucsa.108010, Cucsa.127870, Cucsa.205720, Cucsa.075510, Cucsa.232350, Cucsa.105960, Cucsa.158610, Cucsa.242310, Cucsa.142620, Cucsa.139310, Cucsa.259140,
Cucsa.253550, Cucsa.196860, Cucsa.213750, Cucsa.118740, Cucsa.087870, Cucsa.308480, Cucsa.342560, Cucsa.122080, Cucsa.349260, Cucsa.249630, Cucsa.031580, Cucsa.303630, Cucsa.385760, Cucsa.313370, Cucsa.164960, Cucsa.334360, Cucsa.218110, Cucsa.254060, Cucsa.107980, Cucsa.212650, Cucsa.280450, Cucsa.197730, Cucsa.299770, Cucsa.307770, Cucsa.394260,
Cucsa.128410, Cucsa.032830, Cucsa.255740, Cucsa.364350, Cucsa.281180, Cucsa.006740, Cucsa.271480, Cucsa.367280, Cucsa.146570, Cucsa.111170, Cucsa.124670, Cucsa.171670, Cucsa.310560, Cucsa.045880, Cucsa.205540, Cucsa.271550, Cucsa.045250, Cucsa.271100, Cucsa.118730, Cucsa.083710, Cucsa.356510, Cucsa.175890, Cucsa.235710, Cucsa.335470, Cucsa.185740,
Cucsa.112540, Cucsa.255450, Cucsa.128910, Cucsa.212860, Cucsa.251240, Cucsa.084890, Cucsa.239740, Cucsa.163610, Cucsa.137380, Cucsa.097900, Cucsa.206810, Cucsa.184970, Cucsa.189470, Cucsa.271340, Cucsa.095710, Cucsa.106000, Cucsa.245330, Cucsa.032430, Cucsa.072880, Cucsa.084510, Cucsa.047530, Cucsa.102120, Cucsa.362130, Cucsa.114820, Cucsa.322770,
Cucsa.211600, Cucsa.228390, Cucsa.338600, Cucsa.249900, Cucsa.265740, Cucsa.341290, Cucsa.089110, Cucsa.166900, Cucsa.255870, Cucsa.288740, Cucsa.205550, Cucsa.189330, Cucsa.310410, Cucsa.368510, Cucsa.106720, Cucsa.327120, Cucsa.340460, Cucsa.368400, Cucsa.152940, Cucsa.104480, Cucsa.237940, Cucsa.047800, Cucsa.177170, Cucsa.245670, Cucsa.363780,
Cucsa.083850, Cucsa.277350, Cucsa.241130, Cucsa.364200, Cucsa.148550, Cucsa.090060, Cucsa.103740, Cucsa.169370, Cucsa.117400, Cucsa.280260, Cucsa.304020, Cucsa.340030, Cucsa.303010, Cucsa.198030, Cucsa.327110, Cucsa.356830, Cucsa.223020, Cucsa.121790, Cucsa.169220, Cucsa.073050, Cucsa.033040, Cucsa.356550, Cucsa.319860, Cucsa.053350, Cucsa.151230,
Cucsa.178190, Cucsa.121440, Cucsa.185930, Cucsa.339510, Cucsa.197320, Cucsa.358620, Cucsa.147790, Cucsa.326650, Cucsa.288530, Cucsa.158010, Cucsa.137450, Cucsa.273280, Cucsa.086200, Cucsa.066540, Cucsa.032190, Cucsa.272800, Cucsa.163190, Cucsa.117150, Cucsa.272440, Cucsa.109780, Cucsa.253990, Cucsa.386650, Cucsa.010610, Cucsa.280570, Cucsa.158380,
Cucsa.089590, Cucsa.252430, Cucsa.047130, Cucsa.153870, Cucsa.007600, Cucsa.254080, Cucsa.381340, Cucsa.043040, Cucsa.094390, Cucsa.397890, Cucsa.161800, Cucsa.360020, Cucsa.169120, Cucsa.308380, Cucsa.144050, Cucsa.150070, Cucsa.248440, Cucsa.031700, Cucsa.132300, Cucsa.341110, Cucsa.176410, Cucsa.188690, Cucsa.286010, Cucsa.083120, Cucsa.130120,
Cucsa.248910, Cucsa.325880, Cucsa.383180, Cucsa.109740, Cucsa.045960, Cucsa.104860, Cucsa.087020, Cucsa.151320, Cucsa.254330, Cucsa.215320, Cucsa.126880, Cucsa.302680, Cucsa.092440, Cucsa.058440, Cucsa.285380, Cucsa.273700, Cucsa.322090, Cucsa.202340, Cucsa.078050, Cucsa.046760, Cucsa.086960, Cucsa.170050, Cucsa.359910, Cucsa.056000, Cucsa.044840,
Cucsa.108740, Cucsa.366600, Cucsa.359570, Cucsa.234790, Cucsa.114650, Cucsa.247010, Cucsa.176360, Cucsa.327620, Cucsa.275410, Cucsa.266140, Cucsa.213490, Cucsa.075640, Cucsa.089780, Cucsa.263460, Cucsa.103060, Cucsa.308650, Cucsa.084820

Regulon: Cucsa.060600 targets
